Organism: Calamus simplicifolius
Source: MapMan bin assignment (PLAZA 5.0)

Genes assigned to this bin (1):
- CALSI_Maker00047929

MapMan bin: Protein biosynthesis > translation initiation > Pre-Initiation Complex (PIC) module > eIF2 Met-tRNA binding factor activity > eIF2-alpha kinase co-activator (ILITHYIA/GCN1)
Identifier: 17.4.1.2.6
Parent bin: Protein biosynthesis > translation initiation > Pre-Initiation Complex (PIC) module > eIF2 Met-tRNA binding factor activity
